L-proline biosynthesis in Allosediminivita pacifica

Class: Amino-acid biosynthesis. Proteins placed by automatic annotation (unreviewed entries).

Sub-pathway: L-glutamate 5-semialdehyde from L-glutamate
Step 1 of 2: glutamate 5-kinase (EC 2.7.2.11). Genes: proB (C8N44_1148, A0A2T6ASS8)
  L-glutamate + ATP = L-glutamyl 5-phosphate + ADP [RHEA:14877]
Step 2 of 2: glutamate-5-semialdehyde dehydrogenase (EC 1.2.1.41). Genes: proA (C8N44_1149, A0A2T6ASS9)
  L-glutamate 5-semialdehyde + phosphate + NADP(+) = L-glutamyl 5-phosphate + NADPH + H(+) [RHEA:19541]

Sub-pathway: L-proline from L-glutamate 5-semialdehyde
Step 1 of 1: pyrroline-5-carboxylate reductase (EC 1.5.1.2). Genes: proC (C8N44_12028, A0A2T6APC2)
  L-proline + NAD(+) = (S)-1-pyrroline-5-carboxylate + NADH + 2 H(+) [RHEA:14105]
  L-proline + NADP(+) = (S)-1-pyrroline-5-carboxylate + NADPH + 2 H(+) [RHEA:14109]
Step 1 of 1: pyrroline-5-carboxylate reductase (EC 1.5.1.2). Genes: proC (C8N44_104108, A0A2T6B3Z1)
  L-proline + NADP(+) = (S)-1-pyrroline-5-carboxylate + NADPH + 2 H(+) [RHEA:14109]
  L-proline + NAD(+) = (S)-1-pyrroline-5-carboxylate + NADH + 2 H(+) [RHEA:14105]
